# Valine, leucine and isoleucine degradation - Burkholderia pseudomallei 1710b
KEGG pathway bpm00280
Organism: Burkholderia pseudomallei 1710b (Prokaryotes > Bacteria > Betaproteobacteria > Burkholderia)
Genes are placed on KEGG's reference pathway by orthology. The organism may not use every step.
Class: Metabolism > Amino acid metabolism

Leucine degradation, leucine => acetoacetate + acetyl-CoA (module M00036, complete in this genome):
1) L-Leucine <=> 4-Methyl-2-oxopentanoate. L-Leucine + 2-Oxoglutarate <=> 4-Methyl-2-oxopentanoate + L-Glutamate (R01090, EC 2.6.1.42). Catalysed by branched-chain amino acid aminotransferase: ilvE (BURPS1710b_0992), ilvE (BURPS1710b_A0893).
2) 4-Methyl-2-oxopentanoate + Enzyme N6-(lipoyl)lysine => [Dihydrolipoyllysine-residue (2-methylpropanoyl)transferase] S-(3-methylbutanoyl)dihydrolipoyllysine. 4-Methyl-2-oxopentanoate + Thiamin diphosphate <=> 3-Methyl-1-hydroxybutyl-ThPP + CO2 (R07601, EC 1.2.4.4). Catalysed by 2-oxoisovalerate dehydrogenase E1 component subunit alpha: bkdA1 (BURPS1710b_A1411); 2-oxoisovalerate dehydrogenase E1 component subunit beta: bkdA2 (BURPS1710b_A1410). Then: 3-Methyl-1-hydroxybutyl-ThPP + Enzyme N6-(lipoyl)lysine <=> [Dihydrolipoyllysine-residue (2-methylpropanoyl)transferase] S-(3-methylbutanoyl)dihydrolipoyllysine + Thiamin diphosphate (R07602, EC 1.2.4.4). Catalysed by 2-oxoisovalerate dehydrogenase E1 component subunit alpha: bkdA1; 2-oxoisovalerate dehydrogenase E1 component subunit beta: bkdA2.
3) [Dihydrolipoyllysine-residue (2-methylpropanoyl)transferase] S-(3-methylbutanoyl)dihydrolipoyllysine => 3-Methylbutanoyl-CoA + Enzyme N6-(dihydrolipoyl)lysine. 3-Methylbutanoyl-CoA + Enzyme N6-(dihydrolipoyl)lysine <=> CoA + [Dihydrolipoyllysine-residue (2-methylpropanoyl)transferase] S-(3-methylbutanoyl)dihydrolipoyllysine (R04097, EC 2.3.1.168). Catalysed by 2-oxoisovalerate dehydrogenase E2 component (dihydrolipoyl transacylase): bkdB (BURPS1710b_A1409).
4) Enzyme N6-(dihydrolipoyl)lysine => Enzyme N6-(lipoyl)lysine. Enzyme N6-(dihydrolipoyl)lysine + NAD+ <=> Enzyme N6-(lipoyl)lysine + NADH + H+ (R07618, EC 1.8.1.4). Catalysed by dihydrolipoyl dehydrogenase: lpdA (BURPS1710b_1926), lpdA (BURPS1710b_2743), lpdA (BURPS1710b_A1408).
5) From the product of step 3: 3-Methylbutanoyl-CoA => 3-Methylcrotonyl-CoA. 3-Methylbutanoyl-CoA + FAD <=> 3-Methylcrotonyl-CoA + FADH2 (R04095, EC 1.3.8.4, 1.3.8.7). Catalysed by acyl-CoA dehydrogenase: BURPS1710b_0705, BURPS1710b_0818, BURPS1710b_1459, BURPS1710b_A0947, BURPS1710b_A1147; isovaleryl-CoA dehydrogenase: BURPS1710b_A0471.
6) 3-Methylcrotonyl-CoA => 3-Methylglutaconyl-CoA. ATP + 3-Methylcrotonyl-CoA + HCO3- <=> ADP + Orthophosphate + 3-Methylglutaconyl-CoA (R04138, EC 6.4.1.4). Catalysed by 3-methylcrotonyl-CoA carboxylase alpha subunit: accA (BURPS1710b_A0468); 3-methylcrotonyl-CoA carboxylase beta subunit: accB (BURPS1710b_A0470).
7) 3-Methylglutaconyl-CoA <=> (S)-3-Hydroxy-3-methylglutaryl-CoA. (S)-3-Hydroxy-3-methylglutaryl-CoA <=> 3-Methylglutaconyl-CoA + H2O (R02085, EC 4.2.1.18). Catalysed by methylglutaconyl-CoA hydratase: BURPS1710b_A0469.
8) (S)-3-Hydroxy-3-methylglutaryl-CoA => Acetoacetate. (S)-3-Hydroxy-3-methylglutaryl-CoA <=> Acetyl-CoA + Acetoacetate (R01360, EC 4.1.3.4). Catalysed by hydroxymethylglutaryl-CoA lyase: BURPS1710b_0543.

Further reactions:
  3-Methyl-2-oxobutanoic acid + Thiamin diphosphate => 2-Methyl-1-hydroxypropyl-ThPP. 3-Methyl-2-oxobutanoic acid + Thiamin diphosphate <=> 2-Methyl-1-hydroxypropyl-ThPP + CO2 (R07599, EC 1.2.4.4). Catalysed by 2-oxoisovalerate dehydrogenase E1 component subunit alpha: bkdA1; 2-oxoisovalerate dehydrogenase E1 component subunit beta: bkdA2.
  2-Methyl-1-hydroxypropyl-ThPP + Enzyme N6-(lipoyl)lysine <=> [Dihydrolipoyllysine-residue (2-methylpropanoyl)transferase] S-(2-methylpropanoyl)dihydrolipoyllysine + Thiamin diphosphate (R07600, EC 1.2.4.4). Catalysed by 2-oxoisovalerate dehydrogenase E1 component subunit alpha: bkdA1; 2-oxoisovalerate dehydrogenase E1 component subunit beta: bkdA2.
  (S)-3-Methyl-2-oxopentanoic acid + Thiamin diphosphate => 2-Methyl-1-hydroxybutyl-ThPP. (S)-3-Methyl-2-oxopentanoic acid + Thiamin diphosphate <=> 2-Methyl-1-hydroxybutyl-ThPP + CO2 (R07603, EC 1.2.4.4). Catalysed by 2-oxoisovalerate dehydrogenase E1 component subunit alpha: bkdA1; 2-oxoisovalerate dehydrogenase E1 component subunit beta: bkdA2.
  Enzyme N6-(lipoyl)lysine + 2-Methyl-1-hydroxybutyl-ThPP => [Dihydrolipoyllysine-residue (2-methylpropanoyl)transferase] S-(2-methylbutanoyl)dihydrolipoyllysine + Thiamin diphosphate. 2-Methyl-1-hydroxybutyl-ThPP + Enzyme N6-(lipoyl)lysine <=> [Dihydrolipoyllysine-residue (2-methylpropanoyl)transferase] S-(2-methylbutanoyl)dihydrolipoyllysine + Thiamin diphosphate (R07604, EC 1.2.4.4). Catalysed by 2-oxoisovalerate dehydrogenase E1 component subunit alpha: bkdA1; 2-oxoisovalerate dehydrogenase E1 component subunit beta: bkdA2.
  [Dihydrolipoyllysine-residue (2-methylpropanoyl)transferase] S-(2-methylbutanoyl)dihydrolipoyllysine => (S)-2-Methylbutanoyl-CoA + Enzyme N6-(dihydrolipoyl)lysine. (S)-2-Methylbutanoyl-CoA + Enzyme N6-(dihydrolipoyl)lysine <=> CoA + [Dihydrolipoyllysine-residue (2-methylpropanoyl)transferase] S-(2-methylbutanoyl)dihydrolipoyllysine (R03174, EC 2.3.1.168). Catalysed by 2-oxoisovalerate dehydrogenase E2 component (dihydrolipoyl transacylase): bkdB.
  (S)-2-Methylbutanoyl-CoA => 2-Methylbut-2-enoyl-CoA. (S)-2-Methylbutanoyl-CoA + Acceptor <=> 2-Methylbut-2-enoyl-CoA + Reduced acceptor (R03172, EC 1.3.8.7). Catalysed by acyl-CoA dehydrogenase: BURPS1710b_0705, BURPS1710b_0818, BURPS1710b_1459, BURPS1710b_A0947, BURPS1710b_A1147.
  2-Methylbut-2-enoyl-CoA => (2S,3S)-3-Hydroxy-2-methylbutanoyl-CoA. (2S,3S)-3-Hydroxy-2-methylbutanoyl-CoA <=> 2-Methylbut-2-enoyl-CoA + H2O (R04204, EC 4.2.1.17). Catalysed by enoyl-CoA hydratase: paaF (BURPS1710b_3563); 3-hydroxyacyl-CoA dehydrogenase / enoyl-CoA hydratase / 3-hydroxybutyryl-CoA epimerase: fadB (BURPS1710b_0287).
  (2S,3S)-3-Hydroxy-2-methylbutanoyl-CoA <=> 2-Methylacetoacetyl-CoA. (2S,3S)-3-Hydroxy-2-methylbutanoyl-CoA + NAD+ <=> 2-Methylacetoacetyl-CoA + NADH + H+ (R04203, EC 1.1.1.35). Catalysed by 3-hydroxyacyl-CoA dehydrogenase / enoyl-CoA hydratase / 3-hydroxybutyryl-CoA epimerase: fadB.
  2-Methylacetoacetyl-CoA => Propanoyl-CoA + Acetyl-CoA. Propanoyl-CoA + Acetyl-CoA <=> CoA + 2-Methylacetoacetyl-CoA (R00927, EC 2.3.1.16). Catalysed by acetyl-CoA acyltransferase: fadA (BURPS1710b_0859), atoB-2 (BURPS1710b_2453).
  Acetyl-CoA <=> Acetoacetyl-CoA. 2 Acetyl-CoA <=> CoA + Acetoacetyl-CoA (R00238, EC 2.3.1.16, 2.3.1.9). Catalysed by acetyl-CoA C-acetyltransferase: atoB-2, BURPS1710b_0286, fadA (BURPS1710b_0579), bktB (BURPS1710b_2325), phbA (BURPS1710b_2330); acetyl-CoA acyltransferase: fadA, atoB-2.
  [Dihydrolipoyllysine-residue (2-methylpropanoyl)transferase] S-(2-methylpropanoyl)dihydrolipoyllysine => 2-Methylpropanoyl-CoA + Enzyme N6-(dihydrolipoyl)lysine. 2-Methylpropanoyl-CoA + Enzyme N6-(dihydrolipoyl)lysine <=> CoA + [Dihydrolipoyllysine-residue (2-methylpropanoyl)transferase] S-(2-methylpropanoyl)dihydrolipoyllysine (R02662, EC 2.3.1.168). Catalysed by 2-oxoisovalerate dehydrogenase E2 component (dihydrolipoyl transacylase): bkdB.
  2-Methylpropanoyl-CoA => 2-Methylprop-2-enoyl-CoA. 2-Methylpropanoyl-CoA + Acceptor <=> 2-Methylprop-2-enoyl-CoA + Reduced acceptor (R02661, EC 1.3.8.7). Catalysed by acyl-CoA dehydrogenase: BURPS1710b_0705, BURPS1710b_0818, BURPS1710b_1459, BURPS1710b_A0947, BURPS1710b_A1147.
  2-Methylprop-2-enoyl-CoA => (S)-3-Hydroxyisobutyryl-CoA. 2-Methylprop-2-enoyl-CoA + H2O <=> (S)-3-Hydroxyisobutyryl-CoA (R04224, EC 4.2.1.17). Catalysed by enoyl-CoA hydratase: paaF; 3-hydroxyacyl-CoA dehydrogenase / enoyl-CoA hydratase / 3-hydroxybutyryl-CoA epimerase: fadB.
  (S)-3-Hydroxyisobutyrate <=> (S)-Methylmalonate semialdehyde. (S)-3-Hydroxyisobutyrate + NAD+ <=> (S)-Methylmalonate semialdehyde + NADH + H+ (R05066, EC 1.1.1.31). Catalysed by 3-hydroxyisobutyrate dehydrogenase: BURPS1710b_A1397, mmsB (BURPS1710b_A2181).
  (S)-Methylmalonate semialdehyde => Methylmalonate. (S)-Methylmalonate semialdehyde + NAD+ + H2O <=> Methylmalonate + NADH + H+ (R03869, EC 1.2.1.3). Catalysed by aldehyde dehydrogenase (NAD+): BURPS1710b_1235, aldA (BURPS1710b_2317).
  3-Methylcrotonyl-CoA <=> 3-Hydroxyisovaleryl-CoA. 3-Hydroxyisovaleryl-CoA <=> 3-Methylcrotonyl-CoA + H2O (R04137, EC 4.2.1.17). Catalysed by enoyl-CoA hydratase: paaF; 3-hydroxyacyl-CoA dehydrogenase / enoyl-CoA hydratase / 3-hydroxybutyryl-CoA epimerase: fadB.
  Acetoacetate <=> Acetoacetyl-CoA. Succinyl-CoA + Acetoacetate <=> Succinate + Acetoacetyl-CoA (R00410, EC 2.8.3.5). Catalysed by 3-oxoacid CoA-transferase subunit A: scoA (BURPS1710b_1877); 3-oxoacid CoA-transferase subunit B: scoB (BURPS1710b_1878).
  L-Valine <=> 3-Methyl-2-oxobutanoic acid. L-Valine + 2-Oxoglutarate <=> 3-Methyl-2-oxobutanoic acid + L-Glutamate (R01214, EC 2.6.1.42). Catalysed by branched-chain amino acid aminotransferase: ilvE.
  2-Methyl-3-oxopropanoate => Propanoyl-CoA. 2-Methyl-3-oxopropanoate + CoA + NAD+ <=> Propanoyl-CoA + CO2 + NADH + H+ (R00922, EC 1.2.1.27). Catalysed by malonate-semialdehyde dehydrogenase (acetylating) / methylmalonate-semialdehyde dehydrogenase: mmsA (BURPS1710b_0202), mmsA (BURPS1710b_A2180), mmsA (BURPS1710b_A2319).
  L-Isoleucine <=> (S)-3-Methyl-2-oxopentanoic acid. L-Isoleucine + 2-Oxoglutarate <=> (S)-3-Methyl-2-oxopentanoic acid + L-Glutamate (R02199, EC 2.6.1.42). Catalysed by branched-chain amino acid aminotransferase: ilvE.
  L-3-Aminoisobutanoate <=> (S)-Methylmalonate semialdehyde. L-Alanine + (S)-Methylmalonate semialdehyde <=> Pyruvate + L-3-Aminoisobutanoate (R04187, EC 2.6.1.18). Catalysed by beta-alanine--pyruvate transaminase: aptA (BURPS1710b_3126), BURPS1710b_A2318.

Compounds on the reference map, across all species:
Acetyl-CoA; Thiamin diphosphate; Succinyl-CoA; Propanoyl-CoA; L-Leucine; 3-Methyl-2-oxobutanoic acid; Acetoacetate; L-Valine; 4-Methyl-2-oxopentanoate; Acetoacetyl-CoA; 2-Methyl-3-oxopropanoate; (S)-3-Hydroxy-3-methylglutaryl-CoA; L-Isoleucine; 2-Methylpropanoyl-CoA; (S)-3-Methyl-2-oxopentanoic acid; (S)-Methylmalonyl-CoA; (R)-3-Amino-2-methylpropanoate; (R)-Methylmalonyl-CoA; Methylmalonate; 3-Methylbutanoyl-CoA; 3-Methylcrotonyl-CoA; 3-Methylglutaconyl-CoA; L-3-Aminoisobutanoate; 2-Methylacetoacetyl-CoA; 2-Methylbut-2-enoyl-CoA; 2-Methylprop-2-enoyl-CoA; (2S,3S)-3-Hydroxy-2-methylbutanoyl-CoA; Branched chain fatty acid; 3-Hydroxyisovaleryl-CoA; (S)-3-Hydroxyisobutyryl-CoA; (S)-3-Hydroxyisobutyrate; (S)-Methylmalonate semialdehyde; Enzyme N6-(lipoyl)lysine; Enzyme N6-(dihydrolipoyl)lysine; 3-Methyl-1-hydroxybutyl-ThPP; [Dihydrolipoyllysine-residue (2-methylpropanoyl)transferase] S-(3-methylbutanoyl)dihydrolipoyllysine; 2-Methyl-1-hydroxypropyl-ThPP; [Dihydrolipoyllysine-residue (2-methylpropanoyl)transferase] S-(2-methylpropanoyl)dihydrolipoyllysine; 2-Methyl-1-hydroxybutyl-ThPP; [Dihydrolipoyllysine-residue (2-methylpropanoyl)transferase] S-(2-methylbutanoyl)dihydrolipoyllysine; (S)-2-Methylbutanoyl-CoA; 3-Hydroxyisovalerate

Modules complete in this genome:
  Leucine degradation, leucine => acetoacetate + acetyl-CoA (M00036)

Related pathways:
  Citrate cycle (TCA cycle); Pyrimidine metabolism; Valine, leucine and isoleucine biosynthesis; Propanoate metabolism; Terpenoid backbone biosynthesis
